Organism: Sorghum bicolor
Source: MapMan bin assignment (PLAZA 5.0)

Pex1-Pex6 subcomplex (2):
LOC8058004, LOC8066790

PEX1-PEX6 membrane anchor component PEX26 (1):
- LOC8065580 (protein APEM9)

MapMan bin: Protein translocation > peroxisome > importomer translocation system > receptor export system
Identifier: 23.4.1.5
Parent bin: Protein translocation > peroxisome > importomer translocation system
Child terms with annotated genes: Protein translocation > peroxisome > importomer translocation system > receptor export system > Pex1-Pex6 subcomplex (2); Protein translocation > peroxisome > importomer translocation system > receptor export system > PEX1-PEX6 membrane anchor component PEX26 (1)
